(S)-allantoin degradation in Aspergillus niger CBS 513.88

Class: Nitrogen metabolism. Proteins placed by automatic annotation (unreviewed entries).

Sub-pathway: allantoate from (S)-allantoin
Step 1 of 1: allantoinase (EC 3.5.2.5). Genes: An14g03370 (A2R382)
  (S)-allantoin + H2O = allantoate + H(+) [RHEA:17029]
